Organism: Rattus norvegicus (translated from human by orthology)
Evidence: text mining, prediction, high-throughput screens or automatic expansion of pathway diagrams; not curated as such by hand

Text-mined or predicted regulation:
- Transcription factors without a cited paper, each regulates transcription of [this gene product]: A6IXY6, A6K7B1, Cebpb, Ep300 [ENCODE-proximal]; Egr1, Hnf4a [PAZAR, DoRothEA confidence D]; F7EYG9, Gata2, Tal1 [ENCODE-distal]; Foxa1 [ARACNe-GTEx, ENCODE-proximal, PAZAR, DoRothEA confidence D]; Sp1 [RegNetwork, TRED, DoRothEA confidence D]

Target: Pgc
Identifier: P04073
Protein name: Gastricsin